Organism: Extibacter muris. Proteins placed by automatic annotation (unreviewed entries).

Sub-pathway: L-threonine from L-aspartate
Step 1 of 5: aspartate kinase (EC 2.7.2.4). Genes: E1963_06015 (A0A4R4FFV2), E1963_00305 (A0A4R4FHR0)
  L-aspartate + ATP = 4-phospho-L-aspartate + ADP [RHEA:23776]
Step 3 of 5: homoserine dehydrogenase (EC 1.1.1.3). Genes: E1963_00295 (A0A4R4FHT6), E1963_01500 (A0A4R4FIS7)
  L-homoserine + NADP(+) = L-aspartate 4-semialdehyde + NADPH + H(+) [RHEA:15761]

Not placed at a step:
Other members. Genes: asd (E1963_06560, A0A4R4FFF9)

Pathway: L-threonine biosynthesis (amino-acid biosynthesis) in Extibacter muris.
